A KEGG organism pathway
Organism: Desulfofundulus kuznetsovii (Prokaryotes > Bacteria > Clostridia > Desulfofundulus)
Derived from the reference map by orthology, which does not show that the pathway is active here.

Genes
* Desku_3065: DNA-directed RNA polymerase subunit beta [K03043; EC 2.7.7.6]
* Desku_3064: DNA-directed RNA polymerase subunit beta' [K03046; EC 2.7.7.6]
* Desku_3029: DNA-directed RNA polymerase subunit alpha [K03040; EC 2.7.7.6]
* Desku_1306: DNA-directed RNA polymerase subunit omega [K03060; EC 2.7.7.6]

The pathway described above: RNA polymerase - Desulfofundulus kuznetsovii
KEGG pathway dku03020
Class: Genetic Information Processing > Transcription
